Menaquinone biosynthesis in Sphaerisporangium rubeum

Class: Quinol/quinone metabolism. Proteins placed by automatic annotation (unreviewed entries).

Sub-pathway: menaquinol from 1,4-dihydroxy-2-naphthoate
Step 1 of 2: 1,4-dihydroxy-2-naphthoate polyprenyltransferase (EC 2.5.1.74). Genes: menA (BJ992_004603, A0A7X0M8A5)
  an all-trans-polyprenyl diphosphate + 1,4-dihydroxy-2-naphthoate + H(+) = a 2-demethylmenaquinol + CO2 + diphosphate [RHEA:26478]
Step 2 of 2: demethylmenaquinone methyltransferase (EC 2.1.1.163). Genes: menG (BJ992_000808, A0A7X0M4P5)
  a 2-demethylmenaquinol + S-adenosyl-L-methionine = a menaquinol + S-adenosyl-L-homocysteine + H(+) [RHEA:42640]

Not placed at a step:
Member: 2-succinyl-5-enolpyruvyl-6-hydroxy-3-cyclohexene-1-carboxylic-acid synthase (EC 2.2.1.9). Genes: menD (BJ992_003425, A0A7X0IG72)
  isochorismate + 2-oxoglutarate + H(+) = 5-enolpyruvoyl-6-hydroxy-2-succinyl-cyclohex-3-ene-1-carboxylate + CO2 [RHEA:25593]
Member: 1,4-dihydroxy-2-naphthoyl-CoA synthase (EC 4.1.3.36). Genes: menB (BJ992_003426, A0A7X0IFC2)
  2-succinylbenzoyl-CoA + H(+) = 1,4-dihydroxy-2-naphthoyl-CoA + H2O [RHEA:26562]
Other members. Genes: BJ992_000504 (A0A7X0IBT9)
